MapMan bin: Phytohormone action > abscisic acid > perception and signalling
Species: Davidia involucrata
Database: MapMan bin assignment (PLAZA 5.0)
Identifier: 11.1.2
Parent bin: Phytohormone action > abscisic acid
Child terms with annotated genes: Phytohormone action > abscisic acid > perception and signalling > receptor activities (28); Phytohormone action > abscisic acid > perception and signalling > signal transducer (AIP2) (1); Phytohormone action > abscisic acid > perception and signalling > signal transducer (RHA2) (1); Phytohormone action > abscisic acid > perception and signalling > signal transducer (KEG) (2); Phytohormone action > abscisic acid > perception and signalling > signal transducer (SDIR1) (2); Phytohormone action > abscisic acid > perception and signalling > perception modulator (ABAR) (2); Phytohormone action > abscisic acid > perception and signalling > perception modulator (SOAR) (1)

Phytohormone action > abscisic acid > perception and signalling > receptor activities (28):
- Dinv18609
- Dinv41825
- Dinv16778
- Dinv28956
- Dinv07587
- Dinv19027
- Dinv15855
- Dinv27978
- Dinv17554
- Dinv32571
- Dinv03513
- Dinv40686
- Dinv29126
- Dinv18846
- Dinv35388
- Dinv12454
- Dinv05470
- Dinv18733
- Dinv42348
- Dinv04125
- Dinv40685
- Dinv35312
- Dinv30365
- Dinv37888
- Dinv25214
- Dinv26225
- Dinv33540
- Dinv36795

Phytohormone action > abscisic acid > perception and signalling > signal transducer (AIP2) (1):
- Dinv40947

Phytohormone action > abscisic acid > perception and signalling > signal transducer (RHA2) (1):
Dinv04919

Phytohormone action > abscisic acid > perception and signalling > signal transducer (KEG) (2):
- Dinv44694
- Dinv32016

Phytohormone action > abscisic acid > perception and signalling > signal transducer (SDIR1) (2):
- Dinv06767
- Dinv34268

Phytohormone action > abscisic acid > perception and signalling > perception modulator (ABAR) (2):
- Dinv12481
- Dinv39601

Phytohormone action > abscisic acid > perception and signalling > perception modulator (SOAR) (1):
Dinv11586
